Nutrient uptake > phosphorus assimilation > phosphate uptake > phosphate transporter trafficking factor (PHF1)
Solanum lycopersicum, MapMan bin assignment (PLAZA 5.0)

Identifier: 25.3.2.3
Parent bin: Nutrient uptake > phosphorus assimilation > phosphate uptake

Genes assigned to this bin (2):
- LOC101251489 (SEC12-like protein 2)
- LOC101258215 (SEC12-like protein 1)
